# Phosphotransferase system (PTS) - Clostridium intestinale
KEGG pathway cint02060
Organism: Clostridium intestinale (Prokaryotes > Bacteria > Clostridia > Clostridium)
Genes are placed on KEGG's reference pathway by orthology. The organism may not use every step.
Only part of this genome's gene assignments is listed here.
Class: Environmental Information Processing > Membrane transport

Interactions and regulation (reference wiring, genes placed by orthology)
* ptsP activates HZF06_10780 [ptsH] by phosphorylation.
* HZF06_10780 [ptsH] activates HZF06_03385 [crr] group (HZF06_03385 [crr], HZF06_15630 [crr], HZF06_17460 [crr], HZF06_23020 [crr], HZF06_23460 [crr]), HZF06_00880 [nagE], the complex of HZF06_03375 [malX]/HZF06_14205 [malX]/HZF06_23470 [malX] + HZF06_03385 [crr] group, HZF06_15205 [bglF]/HZF06_20190 [bglF]/HZF06_23010 [bglF], HZF06_03385 [crr] group, the complex of treP + HZF06_03385 [crr] group, the complex of celB group (celB, HZF06_02560 [celB], HZF06_03430 [celB], HZF06_03590 [celB], HZF06_03835 [celB], HZF06_03855 [celB], HZF06_07390 [celB], HZF06_11100 [celB], HZF06_18015 [celB], HZF06_20330 [celB], HZF06_20540 [celB], HZF06_22640 [celB], HZF06_23170 [celB]) + HZF06_01165 [celA] group (HZF06_01165 [celA], HZF06_02555 [celA], HZF06_03425 [celA], HZF06_03585 [celA], HZF06_03850 [celA], HZF06_03960 [celA], HZF06_07385 [celA], HZF06_11105 [celA], HZF06_12480 [celA], HZF06_18010 [celA], HZF06_20340 [celA], HZF06_20440 [celA], HZF06_20545 [celA], HZF06_22645 [celA], HZF06_23175 [celA], HZF06_23195 [celA]) + HZF06_01175 [celC] group (HZF06_01175 [celC], HZF06_02565 [celC], HZF06_03435 [celC], HZF06_03580 [celC], HZF06_03845 [celC], HZF06_03955 [celC], HZF06_07380 [celC], HZF06_11110 [celC], HZF06_15905 [celC], HZF06_18005 [celC], HZF06_20335 [celC], HZF06_20535 [celC], HZF06_22650 [celC], HZF06_23180 [celC], HZF06_23230 [celC]), HZF06_02725 [cmtB] group (HZF06_02725 [cmtB], HZF06_02735 [mtlA], HZF06_12970 [mtlA], HZF06_12980 [mtlA]), the complex of manZ + HZF06_17550 [manY] + HZF06_01825 [manXa] group (HZF06_01825 [manXa], HZF06_04050 [manXa], HZF06_06885 [manXa], HZF06_17560 [manXa], HZF06_17555 [manX]), HZF06_01835 [sorA], the complex of HZF06_22670 [srlB] + HZF06_22680 [srlA], the complex of HZF06_01680 [gatB]/HZF06_02420 [gatB]/HZF06_07660 [gatB] + HZF06_01685 [gatC]/HZF06_02425 [gatC]/HZF06_07665 [gatC] + HZF06_01675 [gatA]/HZF06_02415 [gatA]/HZF06_07655 [gatA], the complex of HZF06_11250 [ulaA]/HZF06_11330 [ulaA] + HZF06_11240 [ulaC]/HZF06_11260 [ulaC] + HZF06_11255 [ulaB]/HZF06_11335 [ulaB], the complex of HZF06_04025 [dgaB] + HZF06_04035 [dgaD]/HZF06_06870 [dgaD] + HZF06_04030 [dgaC]/HZF06_06865 [dgaC] and HZF06_17505 [ptsG] by phosphorylation.
* HZF06_03385 [crr] group is linked to D-Glucose 6-phosphate (relation type not given).
* The complex of manZ + HZF06_17550 [manY] + HZF06_01825 [manXa] group is linked to D-Mannose 6-phosphate (relation type not given).
* HZF06_17505 [ptsG] is linked to D-Glucose 6-phosphate (relation type not given).
* HZF06_00880 [nagE] is linked to N-Acetyl-D-glucosamine 6-phosphate (relation type not given).
* The complex of HZF06_03375 [malX]/HZF06_14205 [malX]/HZF06_23470 [malX] + HZF06_03385 [crr] group is linked to Maltose 6'-phosphate/D-Glucose 6-phosphate (relation type not given).
* HZF06_01835 [sorA] is linked to Sorbose 1-phosphate (relation type not given).
* HZF06_15205 [bglF]/HZF06_20190 [bglF]/HZF06_23010 [bglF] is linked to Arbutin 6-phosphate/Salicin 6-phosphate (relation type not given).
* HZF06_03385 [crr] group is linked to Arbutin 6-phosphate/Salicin 6-phosphate/6-Phospho-beta-D-glucosyl-(1,4)-D-glucose (relation type not given).
* HZF06_03385 [crr] group is linked to N-Acetylmuramic acid 6-phosphate (relation type not given).
* The complex of treP + HZF06_03385 [crr] group is linked to alpha,alpha'-Trehalose 6-phosphate (relation type not given).
* The complex of HZF06_04025 [dgaB] + HZF06_04035 [dgaD]/HZF06_06870 [dgaD] + HZF06_04030 [dgaC]/HZF06_06865 [dgaC] is linked to D-Glucosaminate-6-phosphate (relation type not given).
* The complex of HZF06_01680 [gatB]/HZF06_02420 [gatB]/HZF06_07660 [gatB] + HZF06_01685 [gatC]/HZF06_02425 [gatC]/HZF06_07665 [gatC] + HZF06_01675 [gatA]/HZF06_02415 [gatA]/HZF06_07655 [gatA] is linked to Galactitol 1-phosphate (relation type not given).
* The complex of HZF06_22670 [srlB] + HZF06_22680 [srlA] is linked to Sorbitol 6-phosphate (relation type not given).
* HZF06_02725 [cmtB] group is linked to D-Mannitol 1-phosphate (relation type not given).
* The complex of HZF06_11250 [ulaA]/HZF06_11330 [ulaA] + HZF06_11240 [ulaC]/HZF06_11260 [ulaC] + HZF06_11255 [ulaB]/HZF06_11335 [ulaB] is linked to L-Ascorbate 6-phosphate (relation type not given).
* The complex of celB group + HZF06_01165 [celA] group + HZF06_01175 [celC] group is linked to N,N'-Diacetylchitobiose 6'-phosphate/6-Phospho-beta-D-glucosyl-(1,4)-D-glucose (relation type not given).
* HZF06_10780 [ptsH] activates HZF06_01250 [fruA] group (HZF06_01250 [fruA], HZF06_07265 [fruA], HZF06_07500 [fruA], HZF06_13940 [fruA], HZF06_07260 [fruAb], HZF06_07505 [fruAb], HZF06_13945 [fruAb], HZF06_01245 [fruB], HZF06_07255 [fruB], HZF06_07495 [fruB]) by phosphorylation.
* D-Glucose is linked to HZF06_03385 [crr] group (relation type not given).
* D-Mannose is linked to the complex of manZ + HZF06_17550 [manY] + HZF06_01825 [manXa] group (relation type not given).
* pfkB is linked to beta-D-Fructose 1,6-bisphosphate (relation type not given).
* N-Acetyl-D-glucosamine is linked to HZF06_00880 [nagE] (relation type not given).
* Maltose/D-Glucose is linked to the complex of HZF06_03375 [malX]/HZF06_14205 [malX]/HZF06_23470 [malX] + HZF06_03385 [crr] group (relation type not given).
* D-Glucose/D-Glucoside is linked to HZF06_17505 [ptsG] (relation type not given).
* Sorbose is linked to HZF06_01835 [sorA] (relation type not given).
* Arbutin/Salicin is linked to HZF06_15205 [bglF]/HZF06_20190 [bglF]/HZF06_23010 [bglF] (relation type not given).
* Arbutin/Salicin/Cellobiose is linked to HZF06_03385 [crr] group (relation type not given).
* alpha,alpha-Trehalose is linked to the complex of treP + HZF06_03385 [crr] group (relation type not given).
* N-Acetylmuramate is linked to HZF06_03385 [crr] group (relation type not given).
* D-Sorbitol is linked to the complex of HZF06_22670 [srlB] + HZF06_22680 [srlA] (relation type not given).
* Galactitol is linked to the complex of HZF06_01680 [gatB]/HZF06_02420 [gatB]/HZF06_07660 [gatB] + HZF06_01685 [gatC]/HZF06_02425 [gatC]/HZF06_07665 [gatC] + HZF06_01675 [gatA]/HZF06_02415 [gatA]/HZF06_07655 [gatA] (relation type not given).
* 2-Amino-2-deoxy-D-gluconate is linked to the complex of HZF06_04025 [dgaB] + HZF06_04035 [dgaD]/HZF06_06870 [dgaD] + HZF06_04030 [dgaC]/HZF06_06865 [dgaC] (relation type not given).
* Mannitol is linked to HZF06_02725 [cmtB] group (relation type not given).
* Ascorbate is linked to the complex of HZF06_11250 [ulaA]/HZF06_11330 [ulaA] + HZF06_11240 [ulaC]/HZF06_11260 [ulaC] + HZF06_11255 [ulaB]/HZF06_11335 [ulaB] (relation type not given).
* Cellobiose/Chitobiose is linked to the complex of celB group + HZF06_01165 [celA] group + HZF06_01175 [celC] group (relation type not given).

Genes
* pfkB (HZF06_01240): 1-phosphofructokinase [K00882; EC 2.7.1.56]
* HZF06_15640: PTS transporter subunit EIIC [K02750; EC 2.7.1.208, 2.7.1.-]
* HZF06_17470: PTS transporter subunit EIIC [K02750; EC 2.7.1.208, 2.7.1.-]
* HZF06_15205: PTS glucose transporter subunit IIA [K02757; EC 2.7.1.-]
* HZF06_20190: PTS glucose transporter subunit IIA [K02757; EC 2.7.1.-]
* HZF06_23010: PTS transporter subunit EIIC [K02757; EC 2.7.1.-]
* HZF06_01175: PTS lactose/cellobiose transporter subunit IIA [K02759; EC 2.7.1.196, 2.7.1.205]
* HZF06_02565: PTS lactose/cellobiose transporter subunit IIA [K02759; EC 2.7.1.196, 2.7.1.205]
* HZF06_03435: PTS lactose/cellobiose transporter subunit IIA [K02759; EC 2.7.1.196, 2.7.1.205]
* HZF06_03580: PTS lactose/cellobiose transporter subunit IIA [K02759; EC 2.7.1.196, 2.7.1.205]
* HZF06_03845: PTS lactose/cellobiose transporter subunit IIA [K02759; EC 2.7.1.196, 2.7.1.205]
* HZF06_03955: PTS lactose/cellobiose transporter subunit IIA [K02759; EC 2.7.1.196, 2.7.1.205]
* HZF06_07380: PTS lactose/cellobiose transporter subunit IIA [K02759; EC 2.7.1.196, 2.7.1.205]
* HZF06_11110: PTS lactose/cellobiose transporter subunit IIA [K02759; EC 2.7.1.196, 2.7.1.205]
* HZF06_15905: PTS lactose/cellobiose transporter subunit IIA [K02759; EC 2.7.1.196, 2.7.1.205]
* HZF06_18005: PTS lactose/cellobiose transporter subunit IIA [K02759; EC 2.7.1.196, 2.7.1.205]
* HZF06_20335: PTS lactose/cellobiose transporter subunit IIA [K02759; EC 2.7.1.196, 2.7.1.205]
* HZF06_20535: PTS lactose/cellobiose transporter subunit IIA [K02759; EC 2.7.1.196, 2.7.1.205]
* HZF06_22650: PTS lactose/cellobiose transporter subunit IIA [K02759; EC 2.7.1.196, 2.7.1.205]
* HZF06_23180: PTS lactose/cellobiose transporter subunit IIA [K02759; EC 2.7.1.196, 2.7.1.205]
* HZF06_23230: PTS lactose/cellobiose transporter subunit IIA [K02759; EC 2.7.1.196, 2.7.1.205]
* HZF06_01165: PTS sugar transporter subunit IIB [K02760; EC 2.7.1.196, 2.7.1.205]
* HZF06_02555: PTS sugar transporter subunit IIB [K02760; EC 2.7.1.196, 2.7.1.205]
* HZF06_03425: PTS sugar transporter subunit IIB [K02760; EC 2.7.1.196, 2.7.1.205]
* HZF06_03585: PTS sugar transporter subunit IIB [K02760; EC 2.7.1.196, 2.7.1.205]
* HZF06_03850: PTS sugar transporter subunit IIB [K02760; EC 2.7.1.196, 2.7.1.205]
* HZF06_03960: hypothetical protein [K02760; EC 2.7.1.196, 2.7.1.205]
* HZF06_07385: PTS sugar transporter subunit IIB [K02760; EC 2.7.1.196, 2.7.1.205]
* HZF06_11105: PTS sugar transporter subunit IIB [K02760; EC 2.7.1.196, 2.7.1.205]
* HZF06_12480: PTS sugar transporter subunit IIB [K02760; EC 2.7.1.196, 2.7.1.205]
* HZF06_18010: PTS sugar transporter subunit IIB [K02760; EC 2.7.1.196, 2.7.1.205]
* HZF06_20340: PTS sugar transporter subunit IIB [K02760; EC 2.7.1.196, 2.7.1.205]
* HZF06_20440: hypothetical protein [K02760; EC 2.7.1.196, 2.7.1.205]
* HZF06_20545: PTS sugar transporter subunit IIB [K02760; EC 2.7.1.196, 2.7.1.205]
* HZF06_22645: PTS sugar transporter subunit IIB [K02760; EC 2.7.1.196, 2.7.1.205]
* HZF06_23175: PTS sugar transporter subunit IIB [K02760; EC 2.7.1.196, 2.7.1.205]
* HZF06_23195: PTS sugar transporter subunit IIB [K02760; EC 2.7.1.196, 2.7.1.205]
* celB (HZF06_01170): PTS cellobiose transporter subunit IIC [K02761]
* HZF06_02560: PTS sugar transporter subunit IIC [K02761]
* HZF06_03430: PTS sugar transporter subunit IIC [K02761]
* HZF06_03590: PTS sugar transporter subunit IIC [K02761]
* HZF06_03835: PTS sugar transporter subunit IIC [K02761]
* HZF06_03855: PTS sugar transporter subunit IIC [K02761]
* HZF06_07390: PTS sugar transporter subunit IIC [K02761]
* HZF06_11100: PTS sugar transporter subunit IIC [K02761]
* HZF06_18015: PTS sugar transporter subunit IIC [K02761]
* HZF06_20330: PTS sugar transporter subunit IIC [K02761]
* HZF06_20540: PTS sugar transporter subunit IIC [K02761]
* HZF06_22640: PTS sugar transporter subunit IIC [K02761]
* HZF06_23170: PTS sugar transporter subunit IIC [K02761]
* celB (HZF06_23210): PTS cellobiose transporter subunit IIC [K02761]
* HZF06_01245: PTS sugar transporter subunit IIA [K02768; EC 2.7.1.202]
* HZF06_07255: PTS sugar transporter subunit IIA [K02768; EC 2.7.1.202]
* HZF06_07495: PTS sugar transporter subunit IIA [K02768; EC 2.7.1.202]
* HZF06_07260: PTS fructose transporter subunit IIB [K02769; EC 2.7.1.202]
* HZF06_07505: PTS fructose transporter subunit IIB [K02769; EC 2.7.1.202]
* HZF06_13945: PTS fructose transporter subunit IIB [K02769; EC 2.7.1.202]
* HZF06_01250: PTS transporter subunit EIIC [K02770; EC 2.7.1.202]
* HZF06_07265: PTS fructose transporter subunit IIC [K02770; EC 2.7.1.202]
* HZF06_07500: PTS fructose transporter subunit IIC [K02770; EC 2.7.1.202]
* HZF06_13940: PTS fructose transporter subunit IIC [K02770; EC 2.7.1.202]
* HZF06_01675: PTS sugar transporter subunit IIA [K02773; EC 2.7.1.200]
* HZF06_02415: PTS sugar transporter subunit IIA [K02773; EC 2.7.1.200]
* HZF06_07655: PTS sugar transporter subunit IIA [K02773; EC 2.7.1.200]
* HZF06_01680: PTS sugar transporter subunit IIB [K02774; EC 2.7.1.200]
* HZF06_02420: PTS sugar transporter subunit IIB [K02774; EC 2.7.1.200]
* HZF06_07660: PTS sugar transporter subunit IIB [K02774; EC 2.7.1.200]
* HZF06_01685: PTS galactitol transporter subunit IIC [K02775]
* HZF06_02425: PTS galactitol transporter subunit IIC [K02775]
* HZF06_07665: PTS sugar transporter subunit IIC [K02775]
* HZF06_03385: PTS glucose transporter subunit IIA [K02777; EC 2.7.1.-]
* HZF06_15630: PTS glucose transporter subunit IIA [K02777; EC 2.7.1.-]
* HZF06_17460: PTS glucose transporter subunit IIA [K02777; EC 2.7.1.-]
* HZF06_23020: PTS glucose transporter subunit IIA [K02777; EC 2.7.1.-]
* HZF06_23460: PTS glucose transporter subunit IIA [K02777; EC 2.7.1.-]
* HZF06_22670: PTS glucitol/sorbitol transporter subunit IIA [K02781; EC 2.7.1.198]
* HZF06_22680: PTS glucitol/sorbitol transporter subunit IIC [K02783]
* HZF06_10780: HPr family phosphocarrier protein [K02784]
* HZF06_03375: PTS transporter subunit EIIC [K02791; EC 2.7.1.199, 2.7.1.208]
* HZF06_14205: PTS transporter subunit EIIC [K02791; EC 2.7.1.199, 2.7.1.208]
* HZF06_23470: PTS transporter subunit EIIC [K02791; EC 2.7.1.199, 2.7.1.208]
* HZF06_01825: PTS mannose transporter subunit IID [K02793; EC 2.7.1.191]
* HZF06_04050: PTS mannose transporter subunit IIAB [K02793; EC 2.7.1.191]
* HZF06_06885: PTS fructose transporter subunit IIA [K02793; EC 2.7.1.191]
* HZF06_17560: PTS mannose transporter subunit IID [K02793; EC 2.7.1.191]
* HZF06_17555: PTS sugar transporter subunit IIB [K02794; EC 2.7.1.191]
* HZF06_17550: PTS mannose/fructose/sorbose transporter subunit IIC [K02795]
* manZ (HZF06_01840): PTS mannose transporter subunit IID [K02796]
* manZ (HZF06_17545): PTS mannose transporter subunit IID [K02796]
* HZF06_02725: PTS sugar transporter subunit IIA [K02798; EC 2.7.1.197]
* HZF06_02735: PTS mannitol transporter subunit IICBA [K02800; EC 2.7.1.197]
* HZF06_12970: PTS mannitol transporter subunit IICBA [K02800; EC 2.7.1.197]
* HZF06_12980: PTS mannitol transporter subunit IICB [K02800; EC 2.7.1.197]
* HZF06_00880: PTS transporter subunit EIIC [K02804; EC 2.7.1.193]
* HZF06_01835: PTS mannose/fructose/sorbose transporter subunit IIC [K02814]
* treP (HZF06_00150): PTS system trehalose-specific EIIBC component [K02819; EC 2.7.1.201]
* HZF06_11240: PTS sugar transporter subunit IIA [K02821; EC 2.7.1.194]
* HZF06_11260: PTS sugar transporter subunit IIA [K02821; EC 2.7.1.194]
* HZF06_11255: PTS sugar transporter subunit IIB [K02822; EC 2.7.1.194]
* HZF06_11335: PTS sugar transporter subunit IIB [K02822; EC 2.7.1.194]
* HZF06_11250: PTS ascorbate transporter subunit IIC [K03475]
* HZF06_11330: PTS transporter subunit IIC [K03475]
* ptsP (HZF06_21040): phosphoenolpyruvate--protein phosphotransferase [K08483; EC 2.7.3.9]
* HZF06_04025: PTS sugar transporter subunit IIB [K17465; EC 2.7.1.203]
* HZF06_04030: PTS sugar transporter subunit IIC [K17466]
* HZF06_06865: PTS sugar transporter subunit IIC [K17466]
* HZF06_04035: PTS system mannose/fructose/sorbose family transporter subunit IID [K17467]
* HZF06_06870: PTS system mannose/fructose/sorbose family transporter subunit IID [K17467]
* HZF06_17505: PTS transporter subunit EIIC [K20118; EC 2.7.1.199]
